EMBL GEMs Desulfovibrio vulgaris str Hildenborough: Histidine metabolism
Organism: Desulfovibrio vulgaris str Hildenborough
10 reactions and 11 genes.
The model file names no subsystems; reactions are grouped by the subsystem or pathway that their identifiers have in BiGG, VMH, KEGG or MetaCyc, so a group may be only a fragment of its pathway.

reaction | equation | compartment | EC | gene rule | PMID
PRPPS: Phosphoribosylpyrophosphate synthetase | ATP + Alpha-D-Ribose 5-phosphate ⇌ AMP + H+ + 5-Phospho-alpha-D-ribose 1-diphosphate | cytosol | 2.7.6.1 | YP_010794.1 | -
ATPPRT: ATP phosphoribosyltransferase | ATP + 5-Phospho-alpha-D-ribose 1-diphosphate → Diphosphate + 1-(5-Phosphoribosyl)-ATP | cytosol | 2.4.2.17 | YP_009339.1 | -
PRATPP: Phosphoribosyl-ATP pyrophosphatase | H2O + 1-(5-Phosphoribosyl)-ATP → H+ + Diphosphate + 1-(5-Phosphoribosyl)-AMP | cytosol | 3.6.1.31 | YP_009338.1 | -
PRAMPC: Phosphoribosyl-AMP cyclohydrolase | H2O + 1-(5-Phosphoribosyl)-AMP → 1-(5-Phosphoribosyl)-5-[(5-phosphoribosylamino)methylideneamino]imidazole-4-carboxamide | cytosol | 3.5.4.19 | YP_009338.1 | -
PRMICI: 1-(5-phosphoribosyl)-5-[(5-phosphoribosylamino)methylideneamino)imidazole-4-carboxamide isomerase | 1-(5-Phosphoribosyl)-5-[(5-phosphoribosylamino)methylideneamino]imidazole-4-carboxamide ⇌ 5-[(5-phospho-1-deoxyribulos-1-ylamino)methylideneamino]-1-(5-phosphoribosyl)imidazole-4-carboxamide | cytosol | 5.3.1.16 | YP_010259.1 | -
IG3PS: Imidazole-glycerol-3-phosphate synthase | L-Glutamine + 5-[(5-phospho-1-deoxyribulos-1-ylamino)methylideneamino]-1-(5-phosphoribosyl)imidazole-4-carboxamide → 5-Amino-1-(5-Phospho-D-ribosyl)imidazole-4-carboxamide + D-erythro-1-(Imidazol-4-yl)glycerol 3-phosphate + L-Glutamate + H+ | cytosol | 4.1.3.- | YP_009509.1 or YP_009510.1 or (YP_009509.1 and YP_009510.1) | -
IGPDH: Imidazoleglycerol-phosphate dehydratase | D-erythro-1-(Imidazol-4-yl)glycerol 3-phosphate → H2O + 3-(Imidazol-4-yl)-2-oxopropyl phosphate | cytosol | 4.2.1.19 | YP_010261.2 | -
HSTPT: Histidinol-phosphate transaminase | L-Glutamate + 3-(Imidazol-4-yl)-2-oxopropyl phosphate → 2-Oxoglutarate + L-Histidinol phosphate | cytosol | 2.6.1.9 | YP_010250.1 | -
HISTP: Histidinol-phosphatase | H2O + L-Histidinol phosphate → L-Histidinol + Phosphate | cytosol | 3.1.3.15 | YP_010261.2 or YP_010275.1 or YP_010898.1 | -
HISTD: Histidinol dehydrogenase | H2O + L-Histidinol + 2 NAD+ → 3 H+ + L-Histidine + 2 NADH | cytosol | 1.1.1.23 | YP_010017.1 | -

Genes: YP_009339.1, YP_010017.1, YP_010261.2, YP_010275.1, YP_010898.1, YP_010250.1, YP_009509.1, YP_009510.1, YP_009338.1, YP_010259.1, YP_010794.1